Calvin cycle in Rhodovulum marinum

Class: Carbohydrate biosynthesis. Proteins placed by automatic annotation (unreviewed entries).

Member: fructose-bisphosphate aldolase (EC 4.1.2.13). Genes: EV662_102146 (A0A4R2Q4X2)
  beta-D-fructose 1,6-bisphosphate = D-glyceraldehyde 3-phosphate + dihydroxyacetone phosphate [RHEA:14729]
